Pathway: Tyrosine metabolism - Lactobacillus crispatus
KEGG pathway lcr00350
Organism: Lactobacillus crispatus (Prokaryotes > Bacteria > Bacilli > Lactobacillus)
Projected from a reference pathway through KEGG orthologs, so not all of it need apply to this organism.
Class: Metabolism > Amino acid metabolism

Reactions:
- Succinate semialdehyde => Succinate. Succinate semialdehyde + NAD+ + H2O <=> Succinate + NADH + H+ (R00713, EC 1.2.1.16). Catalysed by succinate-semialdehyde dehydrogenase / glutarate-semialdehyde dehydrogenase: gabD (LCRIS_01661).
- Succinate semialdehyde => Succinate. Succinate semialdehyde + NADP+ + H2O <=> Succinate + NADPH + H+ (R00714, EC 1.2.1.16, 1.2.1.79). Catalysed by succinate-semialdehyde dehydrogenase / glutarate-semialdehyde dehydrogenase: gabD.
- 3,4-Dihydroxyphenylethyleneglycol <=> 3,4-Dihydroxymandelaldehyde. 3,4-Dihydroxyphenylethyleneglycol + NAD+ <=> 3,4-Dihydroxymandelaldehyde + NADH + H+ (R04880, EC 1.1.1.1). Catalysed by acetaldehyde dehydrogenase / alcohol dehydrogenase: adhE (LCRIS_00464).
